FAD biosynthesis in Sphingobium psychrophilum

Class: Cofactor biosynthesis. Proteins placed by automatic annotation (unreviewed entries).

Sub-pathway: FAD from FMN
Step 1 of 1: FAD synthase (EC 2.7.7.2); riboflavin kinase (EC 2.7.1.26). Genes: HHL08_07375 (A0A7X9WU75)
  FMN + ATP + H(+) = FAD + diphosphate [RHEA:17237]
  riboflavin + ATP = FMN + ADP + H(+) [RHEA:14357]
